Organism: Thermoanaerobacter uzonensis DSM 18761. Proteins placed by automatic annotation (unreviewed entries).

Sub-pathway: (S)-tetrahydrodipicolinate from L-aspartate
Step 1 of 4: aspartate kinase (EC 2.7.2.4). Genes: SAMN02745195_00776 (A0A1M4UXY8)
  L-aspartate + ATP = 4-phospho-L-aspartate + ADP [RHEA:23776]
Step 2 of 4: aspartate-semialdehyde dehydrogenase (EC 1.2.1.11). Genes: asd (SAMN02745195_01960, A0A1M4ZCM6)
  L-aspartate 4-semialdehyde + phosphate + NADP(+) = 4-phospho-L-aspartate + NADPH + H(+) [RHEA:24284]
Step 3 of 4: 4-hydroxy-tetrahydrodipicolinate synthase (EC 4.3.3.7). Genes: dapA (SAMN02745195_01961, A0A1M4ZCS8)
  L-aspartate 4-semialdehyde + pyruvate = (2S,4S)-4-hydroxy-2,3,4,5-tetrahydrodipicolinate + H2O + H(+) [RHEA:34171]
Step 4 of 4: 4-hydroxy-tetrahydrodipicolinate reductase (EC 1.17.1.8). Genes: dapB (SAMN02745195_01962, A0A1M4ZDJ9)
  (S)-2,3,4,5-tetrahydrodipicolinate + NADP(+) + H2O = (2S,4S)-4-hydroxy-2,3,4,5-tetrahydrodipicolinate + NADPH + H(+) [RHEA:35331]
  (S)-2,3,4,5-tetrahydrodipicolinate + NAD(+) + H2O = (2S,4S)-4-hydroxy-2,3,4,5-tetrahydrodipicolinate + NADH + H(+) [RHEA:35323]

Sub-pathway: LL-2,6-diaminopimelate from (S)-tetrahydrodipicolinate (acetylase route)
Step 1 of 3: tetrahydrodipicolinate N-acetyltransferase (EC 2.3.1.89). Genes: dapH (SAMN02745195_01963, A0A1M4ZDM6)
  (S)-2,3,4,5-tetrahydrodipicolinate + acetyl-CoA + H2O = L-2-acetamido-6-oxoheptanedioate + CoA [RHEA:13085]

Sub-pathway: DL-2,6-diaminopimelate from LL-2,6-diaminopimelate
Step 1 of 1: diaminopimelate epimerase (EC 5.1.1.7). Genes: dapF (SAMN02745195_00646, A0A1M4UJ67)
  (2S,6S)-2,6-diaminopimelate = meso-2,6-diaminopimelate [RHEA:15393]

Sub-pathway: L-lysine from DL-2,6-diaminopimelate
Step 1 of 1: diaminopimelate decarboxylase (EC 4.1.1.20). Genes: lysA (SAMN02745195_01012, A0A1M4VV61)
  meso-2,6-diaminopimelate + H(+) = L-lysine + CO2 [RHEA:15101]

Pathway: L-lysine biosynthesis via DAP pathway (amino-acid biosynthesis) in Thermoanaerobacter uzonensis DSM 18761.
